Triacylglycerol biosynthesis in Thalassotalea algicola

Class: Glycerolipid metabolism. Proteins placed by automatic annotation (unreviewed entries).

Member: diacylglycerol O-acyltransferase (EC 2.3.1.20). Genes: HII17_04290 (A0A7Y0LA48)
  an acyl-CoA + a 1,2-diacyl-sn-glycerol = a triacyl-sn-glycerol + CoA [RHEA:10868]
